# Folate biosynthesis - Lactobacillus sp. wkB8
KEGG pathway law00790
Organism: Lactobacillus sp. wkB8 (Prokaryotes > Bacteria > Bacilli > Lactobacillus)
Derived from the reference map by orthology, which does not show that the pathway is active here.
Only part of this genome's gene assignments is listed here.
Class: Metabolism > Metabolism of cofactors and vitamins

[Reactions]
  Dihydropteroate => Dihydrofolate. ATP + Dihydropteroate + L-Glutamate <=> ADP + Orthophosphate + Dihydrofolate (R02237, EC 6.3.2.12, 6.3.2.17). Catalysed by dihydrofolate synthase / folylpolyglutamate synthase: LACWKB8_0824.
  Dihydrofolate <=> Tetrahydrofolate. Tetrahydrofolate + NAD+ <=> Dihydrofolate + NADH + H+ (R00936, EC 1.5.1.3). Catalysed by dihydrofolate reductase: LACWKB8_1043.
  Dihydrofolate <=> Tetrahydrofolate. Tetrahydrofolate + NADP+ <=> Dihydrofolate + NADPH + H+ (R00939, EC 1.5.1.3). Catalysed by dihydrofolate reductase: LACWKB8_1043.
  GTP => 2,5-Diamino-6-(5-phospho-D-ribosylamino)pyrimidin-4(3H)-one. GTP + 4 H2O <=> Formate + 2,5-Diamino-6-(5-phospho-D-ribosylamino)pyrimidin-4(3H)-one + 2 Orthophosphate (R00425, EC 3.5.4.25). Catalysed by 3,4-dihydroxy 2-butanone 4-phosphate synthase / GTP cyclohydrolase II: LACWKB8_0321.
  Dihydrofolate <=> Folate. Dihydrofolate + NAD+ <=> Folate + NADH + H+ (R02235, EC 1.5.1.3). Catalysed by dihydrofolate reductase: LACWKB8_1043.
  Folate => Tetrahydrofolate. Tetrahydrofolate + 2 NAD+ <=> Folate + 2 NADH + 2 H+ (R00937, EC 1.5.1.3). Catalysed by dihydrofolate reductase: LACWKB8_1043.
  Tetrahydrofolate <=> THF-L-glutamate. ATP + Tetrahydrofolate + L-Glutamate <=> ADP + Orthophosphate + THF-L-glutamate (R00942, EC 6.3.2.17). Catalysed by dihydrofolate synthase / folylpolyglutamate synthase: LACWKB8_0824.
  Folate => Tetrahydrofolate. Tetrahydrofolate + 2 NADP+ <=> Folate + 2 NADPH + 2 H+ (R00940, EC 1.5.1.3). Catalysed by dihydrofolate reductase: LACWKB8_1043.
  Dihydrofolate <=> Folate. Dihydrofolate + NADP+ <=> Folate + NADPH + H+ (R02236, EC 1.5.1.3). Catalysed by dihydrofolate reductase: LACWKB8_1043.
  7,8-Dihydrobiopterin => Tetrahydrobiopterin. Tetrahydrobiopterin + NADP+ <=> 7,8-Dihydrobiopterin + NADPH + H+ (R11765, EC 1.5.1.3). Catalysed by dihydrofolate reductase: LACWKB8_1043.
  THF-polyglutamate <=> THF-polyglutamate. ATP + THF-polyglutamate(n) + L-Glutamate <=> ADP + Orthophosphate + THF-polyglutamate(n+1) (R04241, EC 6.3.2.17). Catalysed by dihydrofolate synthase / folylpolyglutamate synthase: LACWKB8_0824.
